# Dca54358 targets

Organism: Dianthus caryophyllus
Source: PlantRegMap
Method: promoter scan with the factor's binding motif, no further support

Genes with the motif in their promoter (657):
Dca16160, Dca27953, Dca48868, Dca35894, Dca54166, Dca830, Dca47292, Dca22380, Dca46067, Dca43127, Dca55738, Dca37472, Dca40388, Dca24905, Dca48377, Dca29319, Dca32630, Dca54052, Dca53626, Dca15208, Dca18006, Dca45796, Dca37801, Dca23327, Dca55391,
Dca19677, Dca40218, Dca33869, Dca31608, Dca36289, Dca29283, Dca44634, Dca56705, Dca32648, Dca4706, Dca10241, Dca10512, Dca11650, Dca53062, Dca61478, Dca17118, Dca43440, Dca1214, Dca46069, Dca61091, Dca15638, Dca2647, Dca40687, Dca40675, Dca36784,
Dca17487, Dca21224, Dca6034, Dca44644, Dca57565, Dca1785, Dca30031, Dca8557, Dca56553, Dca38990, Dca43260, Dca34825, Dca13296, Dca17745, Dca5258, Dca47038, Dca28209, Dca61430, Dca29091, Dca37977, Dca7879, Dca23051, Dca42314, Dca57608, Dca14513,
Dca30760, Dca34462, Dca15621, Dca4233, Dca34935, Dca49592, Dca25205, Dca28036, Dca46733, Dca15488, Dca54525, Dca15827, Dca27159, Dca44827, Dca51418, Dca36234, Dca12801, Dca28290, Dca12846, Dca27649, Dca24516, Dca9303, Dca39298, Dca22349, Dca55868,
Dca11208, Dca34431, Dca19419, Dca15447, Dca48821, Dca54287, Dca59304, Dca33658, Dca3491, Dca58273, Dca8544, Dca40164, Dca6168, Dca62066, Dca19941, Dca43311, Dca16749, Dca40257, Dca27748, Dca14016, Dca4844, Dca31661, Dca13193, Dca42112, Dca45613,
Dca12822, Dca22999, Dca29504, Dca55024, Dca16144, Dca8109, Dca30352, Dca45303, Dca14864, Dca56793, Dca47609, Dca10730, Dca48090, Dca4778, Dca43355, Dca3465, Dca46165, Dca105, Dca45006, Dca47910, Dca49915, Dca46469, Dca5981, Dca53992, Dca36612,
Dca11568, Dca17329, Dca57280, Dca25117, Dca25674, Dca9082, Dca53350, Dca47282, Dca45892, Dca34474, Dca23211, Dca40182, Dca17237, Dca44261, Dca53189, Dca39180, Dca45573, Dca44185, Dca35359, Dca61799, Dca14170, Dca19681, Dca18428, Dca22697, Dca13397,
Dca37160, Dca33285, Dca44211, Dca6212, Dca5256, Dca49309, Dca42394, Dca16814, Dca27922, Dca7382, Dca13571, Dca11554, Dca34722, Dca52332, Dca7048, Dca14617, Dca31282, Dca54441, Dca17073, Dca37440, Dca61986, Dca5960, Dca61902, Dca30596, Dca10218,
Dca55686, Dca39771, Dca51326, Dca42610, Dca8300, Dca48260, Dca29260, Dca44899, Dca18983, Dca6946, Dca58540, Dca8254, Dca52204, Dca59997, Dca43461, Dca37880, Dca5197, Dca18800, Dca7640, Dca57794, Dca52370, Dca61519, Dca38267, Dca15807, Dca25846,
Dca61899, Dca58852, Dca51890, Dca60407, Dca3218, Dca30654, Dca14834, Dca18335, Dca29095, Dca13327, Dca42310, Dca24467, Dca28217, Dca27483, Dca20323, Dca18737, Dca50056, Dca40253, Dca41669, Dca24866, Dca32471, Dca14337, Dca56267, Dca55204, Dca9808,
Dca28912, Dca33825, Dca20660, Dca35440, Dca34979, Dca31746, Dca386, Dca37116, Dca37855, Dca46461, Dca10927, Dca18959, Dca4296, Dca16938, Dca24544, Dca40515, Dca9133, Dca44953, Dca12015, Dca50807, Dca36936, Dca24635, Dca5860, Dca13720, Dca27740,
Dca2575, Dca39002, Dca14677, Dca41537, Dca40468, Dca59985, Dca12244, Dca55673, Dca27375, Dca47793, Dca40896, Dca6059, Dca55116, Dca7881, Dca13054, Dca52586, Dca59095, Dca60651, Dca18529, Dca19013, Dca41276, Dca38248, Dca49197, Dca11604, Dca61263,
Dca11596, Dca45723, Dca41166, Dca3514, Dca58371, Dca15481, Dca61117, Dca46290, Dca22085, Dca6559, Dca53901, Dca60722, Dca39517, Dca33338, Dca42024, Dca61097, Dca48991, Dca23871, Dca25737, Dca46685, Dca52598, Dca25116, Dca7579, Dca44853, Dca43955,
Dca47002, Dca14368, Dca60252, Dca19798, Dca39662, Dca55343, Dca41524, Dca54883, Dca2710, Dca47067, Dca12442, Dca54219, Dca47615, Dca7643, Dca24920, Dca3344, Dca39014, Dca39596, Dca46857, Dca32445, Dca20411, Dca25763, Dca33815, Dca55790, Dca23929,
Dca12388, Dca35144, Dca11860, Dca7983, Dca20223, Dca51960, Dca51887, Dca10461, Dca5616, Dca62298, Dca52475, Dca32078, Dca26306, Dca43747, Dca18133, Dca46471, Dca14642, Dca3834, Dca36528, Dca56268, Dca40554, Dca57149, Dca45307, Dca9304, Dca13195,
Dca17357, Dca61673, Dca49543, Dca43157, Dca1143, Dca18920, Dca20298, Dca55055, Dca43507, Dca5335, Dca20885, Dca45558, Dca17390, Dca7306, Dca59313, Dca41249, Dca15834, Dca59887, Dca36597, Dca16703, Dca20158, Dca21498, Dca55544, Dca26624, Dca59395,
Dca32364, Dca38315, Dca13577, Dca52944, Dca59350, Dca57692, Dca17544, Dca21396, Dca14877, Dca28049, Dca30476, Dca13900, Dca46139, Dca15491, Dca36418, Dca42311, Dca545, Dca9683, Dca1793, Dca36840, Dca60393, Dca12867, Dca60670, Dca34302, Dca39081,
Dca30444, Dca26245, Dca25800, Dca55647, Dca1271, Dca58642, Dca47656, Dca49350, Dca47901, Dca34354, Dca26931, Dca33854, Dca8753, Dca55036, Dca19844, Dca8499, Dca21932, Dca57719, Dca61674, Dca50613, Dca58265, Dca23833, Dca53374, Dca10456, Dca16007,
Dca47891, Dca44912, Dca37378, Dca32527, Dca9727, Dca24194, Dca27614, Dca41600, Dca56068, Dca53269, Dca24612, Dca3621, Dca8018, Dca15907, Dca20944, Dca50286, Dca46970, Dca32107, Dca38274, Dca50476, Dca44408, Dca19223, Dca60389, Dca31846, Dca47583,
Dca19818, Dca37372, Dca36799, Dca23279, Dca17875, Dca19351, Dca55930, Dca11309, Dca18266, Dca50678, Dca4419, Dca18553, Dca38595, Dca9610, Dca13364, Dca29857, Dca7413, Dca31159, Dca25035, Dca14138, Dca17782, Dca1802, Dca547, Dca28506, Dca36522,
Dca1096, Dca52299, Dca50498, Dca24348, Dca54123, Dca46567, Dca26107, Dca27688, Dca41346, Dca38761, Dca23691, Dca46426, Dca49097, Dca59942, Dca61613, Dca12141, Dca23226, Dca3203, Dca1520, Dca52067, Dca13537, Dca20666, Dca37851, Dca44226, Dca61963,
Dca42769, Dca6344, Dca21674, Dca30561, Dca25488, Dca33873, Dca55409, Dca58953, Dca46169, Dca42777, Dca37565, Dca25385, Dca62588, Dca59209, Dca22354, Dca32179, Dca14063, Dca4353, Dca22296, Dca4735, Dca39945, Dca43626, Dca31599, Dca47459, Dca25851,
Dca41513, Dca32187, Dca28167, Dca44439, Dca16551, Dca48444, Dca18715, Dca46690, Dca48161, Dca47010, Dca20905, Dca28631, Dca38943, Dca54144, Dca9108, Dca29711, Dca37669, Dca25831, Dca37263, Dca4124, Dca53974, Dca8625, Dca26643, Dca24058, Dca38067,
Dca27944, Dca16427, Dca44846, Dca54019, Dca61498, Dca56437, Dca47433, Dca40314, Dca19057, Dca57630, Dca49542, Dca4954, Dca49228, Dca21317, Dca53211, Dca5075, Dca57799, Dca47247, Dca39903, Dca12852, Dca29565, Dca360, Dca30715, Dca18497, Dca50845,
Dca3570, Dca47963, Dca58967, Dca7948, Dca45223, Dca46325, Dca14476, Dca47564, Dca28455, Dca54506, Dca23869, Dca15004, Dca5226, Dca24023, Dca19127, Dca43991, Dca26951, Dca49259, Dca52787, Dca39498, Dca6127, Dca484, Dca25051, Dca61594, Dca41987,
Dca6162, Dca492, Dca45835, Dca21499, Dca10971, Dca45449, Dca10963, Dca10119, Dca21809, Dca22759, Dca19226, Dca21409, Dca50681, Dca6934, Dca35501, Dca56299, Dca26165, Dca42090, Dca62317, Dca40060, Dca18882, Dca27379, Dca27417, Dca7213, Dca34397,
Dca43330, Dca28271, Dca10236, Dca57558, Dca156, Dca32521, Dca35606
